L-valine degradation in Rubrimonas cliftonensis

Class: Amino-acid degradation. Proteins placed by automatic annotation (unreviewed entries).

Member: 3-hydroxyisobutyrate dehydrogenase (EC 1.1.1.31). Genes: SAMN05444370_101446 (A0A1H3W2R5)
  3-hydroxy-2-methylpropanoate + NAD(+) = 2-methyl-3-oxopropanoate + NADH + H(+) [RHEA:17681]
